Arginine and proline metabolism - Uloborus diversus
KEGG pathway udv00330
Organism: Uloborus diversus (Eukaryotes > Animals > other Arthropods > Chelicerates)
Derived from the reference map by orthology, which does not show that the pathway is active here.
Only part of this genome's gene assignments is listed here.
Class: Metabolism > Amino acid metabolism

## Proline metabolism (module M00972, complete in this genome)
1. L-Ornithine <=> L-Glutamate 5-semialdehyde. L-Ornithine + 2-Oxoglutarate <=> L-Glutamate 5-semialdehyde + L-Glutamate (R00667, EC 2.6.1.13). Catalysed by ornithine--oxo-acid transaminase: Oat (129225949).
2. L-Glutamate 5-semialdehyde <=> (S)-1-Pyrroline-5-carboxylate. L-Glutamate 5-semialdehyde <=> (S)-1-Pyrroline-5-carboxylate + H2O (R03314). Non-enzymatic.
3. (S)-1-Pyrroline-5-carboxylate <=> L-Proline. L-Proline + NAD+ <=> (S)-1-Pyrroline-5-carboxylate + NADH + H+ (R01248, EC 1.5.1.2). Catalysed by pyrroline-5-carboxylate reductase: 129216891. Alternatively: L-Proline + NADP+ <=> (S)-1-Pyrroline-5-carboxylate + NADPH + H+ (R01251, EC 1.5.1.2). Catalysed by pyrroline-5-carboxylate reductase: 129216891.
4. L-Proline => (S)-1-Pyrroline-5-carboxylate. L-Proline + Quinone <=> (S)-1-Pyrroline-5-carboxylate + Hydroquinone (R01253, EC 1.5.5.2). Catalysed by proline dehydrogenase: 129219844, 129222764.

## Proline biosynthesis, glutamate => proline (module M00015, complete in this genome)
1. L-Glutamate => L-Glutamyl 5-phosphate. ATP + L-Glutamate <=> ADP + L-Glutamyl 5-phosphate (R00239, EC 2.7.2.11). Catalysed by delta-1-pyrroline-5-carboxylate synthetase: P5CS (129218090).
2. L-Glutamyl 5-phosphate => L-Glutamate 5-semialdehyde. L-Glutamate 5-semialdehyde + Orthophosphate + NADP+ <=> L-Glutamyl 5-phosphate + NADPH + H+ (R03313, EC 1.2.1.41). Catalysed by delta-1-pyrroline-5-carboxylate synthetase: P5CS.
3. L-Glutamate 5-semialdehyde <=> (S)-1-Pyrroline-5-carboxylate. L-Glutamate 5-semialdehyde <=> (S)-1-Pyrroline-5-carboxylate + H2O (R03314). Non-enzymatic.
4. (S)-1-Pyrroline-5-carboxylate <=> L-Proline. Reaction R01251 (129216891), as in step 3 of module M00972.

## Polyamine biosynthesis, arginine => ornithine => putrescine (module M00134, complete in this genome)
1. L-Arginine => L-Ornithine. L-Arginine + H2O <=> L-Ornithine + Urea (R00551, EC 3.5.3.1). Catalysed by arginase: 129223988.
2. L-Ornithine => Putrescine. L-Ornithine <=> Putrescine + CO2 (R00670, EC 4.1.1.17). Catalysed by ornithine decarboxylase: 129219740, 129219926, 129221150.

## Polyamine biosynthesis, arginine => agmatine => putrescine => spermidine (module M00133, partly present)
1. L-Arginine => Agmatine. Reaction R00566.
2. Agmatine => Putrescine. Reaction R01157.
3. New starting compound: S-Adenosyl-L-methionine => S-Adenosylmethioninamine. S-Adenosyl-L-methionine + H+ <=> S-Adenosylmethioninamine + CO2 (R00178, EC 4.1.1.50). Catalysed by S-adenosylmethionine decarboxylase: SamDC (129232610).
4. S-Adenosylmethioninamine + Putrescine => Spermidine. S-Adenosylmethioninamine + Putrescine <=> 5'-Methylthioadenosine + Spermidine (R01920, EC 2.5.1.16). Catalysed by spermidine synthase: SpdS (129230603).

## GABA biosynthesis, eukaryotes, putrescine => GABA (module M00135, partly present)
1. Putrescine => N-Acetylputrescine. Reaction R01156.
2. N-Acetylputrescine => N4-Acetylaminobutanal. N-Acetylputrescine + H2O + Oxygen <=> N4-Acetylaminobutanal + Ammonia + Hydrogen peroxide (R04025, EC 1.4.3.4). Catalysed by monoamine oxidase: 129218263.
3. N4-Acetylaminobutanal => 4-Acetamidobutanoate. N4-Acetylaminobutanal + NAD+ + H2O <=> 4-Acetamidobutanoate + NADH + H+ (R05050, EC 1.2.1.3). Catalysed by aldehyde dehydrogenase (NAD+): 129217001, 129220417, 129221428, 129225811; aldehyde dehydrogenase family 9 member A1: 129222163; aldehyde dehydrogenase family 7 member A1: Aldh7A1 (129223011).
4. 4-Acetamidobutanoate => 4-Aminobutanoate. Reaction R01987.

## Further reactions
L-Glutamate 5-semialdehyde => L-Glutamate. L-Glutamate 5-semialdehyde + NADP+ + H2O <=> L-Glutamate + NADPH + H+ (R13148, EC 1.2.1.88). Catalysed by 1-pyrroline-5-carboxylate dehydrogenase: 129226118, 129226119.
L-Arginine => L-Arginine phosphate. ATP + L-Arginine <=> ADP + L-Arginine phosphate (R00554, EC 2.7.3.3). Catalysed by arginine kinase: 129219269, 129227535.
L-Arginine => N(omega)-Hydroxyarginine. L-Arginine + Oxygen + NADPH + H+ <=> N(omega)-Hydroxyarginine + NADP+ + H2O (R00558, EC 1.14.13.39). Catalysed by nitric-oxide synthase, brain: Nos (129220616); nitric-oxide synthase, inducible: 129226862.
N(omega)-Hydroxyarginine => Nitric oxide. NADPH + 2 N(omega)-Hydroxyarginine + 2 Oxygen + H+ <=> NADP+ + 2 Nitric oxide + 2 L-Citrulline + 2 H2O (R00111, EC 1.14.13.39). Catalysed by nitric-oxide synthase, brain: Nos; nitric-oxide synthase, inducible: 129226862.
4-Guanidinobutanoate <=> 4-Aminobutanoate. 4-Guanidinobutanoate + H2O <=> 4-Aminobutanoate + Urea (R01990, EC 3.5.3.7). Catalysed by taurocyamine/4-guanidinobutanoate/3-guanidinopropanoate hydrolase: 129228571.
4-Aminobutanoate => Homocarnosine. Homocarnosine + H2O <=> 4-Aminobutanoate + L-Histidine (R01992, EC 3.4.13.18). Catalysed by cytosolic nonspecific dipeptidase: Cndp2 (129222670).
4-Aminobutyraldehyde => 4-Aminobutanoate. 4-Aminobutyraldehyde + NADP+ + H2O <=> 4-Aminobutanoate + NADPH + H+ (R01986, EC 1.2.1.3). Catalysed by aldehyde dehydrogenase (NAD+): 129217001, 129220417, 129221428, 129225811; aldehyde dehydrogenase family 9 member A1: 129222163; aldehyde dehydrogenase family 7 member A1: Aldh7A1.
4-Aminobutyraldehyde => 4-Aminobutanoate. 4-Aminobutyraldehyde + NAD+ + H2O <=> 4-Aminobutanoate + NADH + H+ (R02549, EC 1.2.1.3). Catalysed by aldehyde dehydrogenase (NAD+): 129217001, 129220417, 129221428, 129225811; aldehyde dehydrogenase family 9 member A1: 129222163; aldehyde dehydrogenase family 7 member A1: Aldh7A1.
S-Adenosylmethioninamine + Spermidine => Spermine. S-Adenosylmethioninamine + Spermidine <=> 5'-Methylthioadenosine + Spermine (R02869, EC 2.5.1.22). Catalysed by spermine synthase: Sms (129225073).
L-Glutamate 5-semialdehyde => L-Glutamate. L-Glutamate 5-semialdehyde + NAD+ + H2O <=> L-Glutamate + NADH + H+ (R00245, EC 1.2.1.88). Catalysed by 1-pyrroline-5-carboxylate dehydrogenase: 129226118, 129226119.
(S)-1-Pyrroline-5-carboxylate => L-Glutamate. (S)-1-Pyrroline-5-carboxylate + NAD+ + 2 H2O <=> L-Glutamate + NADH + H+ (R00707, EC 1.2.1.88). Catalysed by 1-pyrroline-5-carboxylate dehydrogenase: 129226118, 129226119.
L-Proline => Hydroxyproline. L-Proline + 2-Oxoglutarate + Oxygen <=> Hydroxyproline + Succinate + CO2 (R01252, EC 1.14.11.2). Catalysed by prolyl 4-hydroxylase: 129220783, 129222048, 129229370.
Hydroxyproline => L-1-Pyrroline-3-hydroxy-5-carboxylate. Hydroxyproline + Quinone <=> L-1-Pyrroline-3-hydroxy-5-carboxylate + Hydroquinone (R03295, EC 1.5.5.3). Catalysed by hydroxyproline dehydrogenase: 129227683.
L-1-Pyrroline-3-hydroxy-5-carboxylate => Hydroxyproline. Hydroxyproline + NAD+ <=> L-1-Pyrroline-3-hydroxy-5-carboxylate + NADH + H+ (R03291, EC 1.5.1.2). Catalysed by pyrroline-5-carboxylate reductase: 129216891.
L-1-Pyrroline-3-hydroxy-5-carboxylate => Hydroxyproline. Hydroxyproline + NADP+ <=> L-1-Pyrroline-3-hydroxy-5-carboxylate + NADPH + H+ (R03293, EC 1.5.1.2). Catalysed by pyrroline-5-carboxylate reductase: 129216891.
L-4-Hydroxyglutamate semialdehyde => L-erythro-4-Hydroxyglutamate. L-erythro-4-Hydroxyglutamate + NADH + H+ <=> L-4-Hydroxyglutamate semialdehyde + NAD+ + H2O (R05051, EC 1.2.1.88). Catalysed by 1-pyrroline-5-carboxylate dehydrogenase: 129226118, 129226119.
L-erythro-4-Hydroxyglutamate => (4R)-4-Hydroxy-2-oxoglutarate. L-erythro-4-Hydroxyglutamate + 2-Oxoglutarate <=> (4R)-4-Hydroxy-2-oxoglutarate + L-Glutamate (R05052, EC 2.6.1.1). Catalysed by aspartate aminotransferase, cytoplasmic: 129219054, Got1 (129223811), 129225174; aspartate aminotransferase, mitochondrial: Got2 (129224796).
(4R)-4-Hydroxy-2-oxoglutarate => Glyoxylate + Pyruvate. (4R)-4-Hydroxy-2-oxoglutarate <=> Pyruvate + Glyoxylate (R00471, EC 4.1.3.16). Catalysed by 4-hydroxy-2-oxoglutarate aldolase: 129231927.
L-1-Pyrroline-3-hydroxy-5-carboxylate => L-erythro-4-Hydroxyglutamate. L-1-Pyrroline-3-hydroxy-5-carboxylate + NAD+ + 2 H2O <=> L-erythro-4-Hydroxyglutamate + NADH + H+ (R04444, EC 1.2.1.88). Catalysed by 1-pyrroline-5-carboxylate dehydrogenase: 129226118, 129226119.
L-1-Pyrroline-3-hydroxy-5-carboxylate => L-erythro-4-Hydroxyglutamate. L-1-Pyrroline-3-hydroxy-5-carboxylate + NADP+ + 2 H2O <=> L-erythro-4-Hydroxyglutamate + NADPH + H+ (R04445, EC 1.2.1.88). Catalysed by 1-pyrroline-5-carboxylate dehydrogenase: 129226118, 129226119.
D-Proline => 1-Pyrroline-2-carboxylate. D-Proline + Oxygen <=> 1-Pyrroline-2-carboxylate + Hydrogen peroxide (R02894, EC 1.4.3.3). Catalysed by D-amino-acid oxidase: Daao2 (129217402).
Peptide => L-Proline. Peptide + H2O <=> L-Proline + Peptide (R00135, EC 3.4.11.5). Catalysed by cytosol aminopeptidase: 129228232, 129229711.
trans-3-Hydroxy-L-proline => 1-Pyrroline-2-carboxylate. trans-3-Hydroxy-L-proline <=> 1-Pyrroline-2-carboxylate + H2O (R04374, EC 4.2.1.77). Catalysed by trans-L-3-hydroxyproline dehydratase: 129234410.

## Modules complete in this genome
Polyamine biosynthesis, arginine => ornithine => putrescine (M00134)
Proline biosynthesis, glutamate => proline (M00015)
Proline degradation, proline => glutamate (M00970)
Proline metabolism (M00972)
